DNA replication in Luteibaculum oceani

Class: Genetic information processing. Proteins placed by automatic annotation (unreviewed entries).

Member: ribonucleoside-diphosphate reductase (EC 1.17.4.1). Genes: FRX97_00490 (A0A5C6VKG3)
  a 2'-deoxyribonucleoside 5'-diphosphate + [thioredoxin]-disulfide + H2O = a ribonucleoside 5'-diphosphate + [thioredoxin]-dithiol [RHEA:23252]
Other members. Genes: FRX97_00495 (A0A5C6VNK2)
